Fatty acid biosynthesis in Geomonas silvestris

Class: Lipid metabolism. Proteins placed by automatic annotation (unreviewed entries).

Member: enoyl-[acyl-carrier-protein] reductase (NADH) (EC 1.3.1.9). Genes: fabI (GMST_06180, A0A6V8MEQ1)
  a 2,3-saturated acyl-[ACP] + NAD(+) = a (2E)-enoyl-[ACP] + NADH + H(+) [RHEA:10240]
Member: beta-ketoacyl-[acyl-carrier-protein] synthase III (EC 2.3.1.180). Genes: fabH-2 (GMST_31320, A0A6V8MLR9)
  malonyl-[ACP] + acetyl-CoA + H(+) = 3-oxobutanoyl-[ACP] + CO2 + CoA [RHEA:12080]
Member: 3-oxoacyl-[acyl-carrier-protein] reductase (EC 1.1.1.100). Genes: fabG-2 (GMST_31340, A0A6V8MMD2)
  a (3R)-hydroxyacyl-[ACP] + NADP(+) = a 3-oxoacyl-[ACP] + NADPH + H(+) [RHEA:17397]
Member: beta-ketoacyl-[acyl-carrier-protein] synthase I (EC 2.3.1.41); beta-ketoacyl-[acyl-carrier-protein] synthase II (EC 2.3.1.179). Genes: fabF-2 (GMST_31360, A0A6V8ML95)
  a fatty acyl-[ACP] + malonyl-[ACP] + H(+) = a 3-oxoacyl-[ACP] + holo-[ACP] + CO2 [RHEA:22836]
  (9Z)-hexadecenoyl-[ACP] + malonyl-[ACP] + H(+) = 3-oxo-(11Z)-octadecenoyl-[ACP] + holo-[ACP] + CO2 [RHEA:55040]
Other members. Genes: accB (GMST_03550, A0A6V8MDE2), GMST_22920 (A0A6V8MJ34), acpP (GMST_31350, A0A6V8MLB0)
